divinyl ether biosynthesis I

Organism: Zea mays CML228
Source: MaizeGDB_E2P2_CML228 E2P2 pathway table (computationally predicted pathway/genome database)

Reactions in order:
1. linoleate + dioxygen => (9S)-HPODE (EC 1.13.11.58; RXN-8495)
   enzyme: linoleate 9S-lipoxygenase, encoded by Zm00022ab054540, Zm00022ab054550, Zm00022ab068220, Zm00022ab135540, Zm00022ab146400, Zm00022ab146460, Zm00022ab219320
2. (9S)-HPODE => colneleate + H2O (EC 4.2.1.121; RXN-8496)
   no enzyme is linked to this step in the database
3. α-linolenate + dioxygen => 9(S)-HPOTE (EC 1.13.11; RXN-8497)
   no enzyme is linked to this step in the database
4. 9(S)-HPOTE => colnelenate + H2O (EC 4.2.1.121; RXN-8498)
   no enzyme is linked to this step in the database

Genes (7): Zm00022ab054540, Zm00022ab054550, Zm00022ab068220, Zm00022ab135540, Zm00022ab146400, Zm00022ab146460, Zm00022ab219320

Identifier: PWY-5406
Synonyms: divinyl ether biosynthesis I,9-lipoxygenase and divinyl ether synthase pathway,9-LOX and DES pathway; colneleate biosynthesis; colnelenate biosynthesis
Pathway class: Divinyl Ether Biosynthesis; Metabolic Clusters
Expected taxonomic range: Viridiplantae
Expected taxonomic range: Viridiplantae
References: PMID 11060314, 17085514, 11696374

Summary (from the reference record of this pathway):
Colneleic acid and colnelenic acid are divinyl ethers derived from linoleic acid and linolenic acid by the concerted activities of 9-lipoxygenase (9-LOX) and 9-divinyl ether synthase (9-DES). The divinyl ethers act in vitro as antimicrobials. 9-DES activity has only been reported in a few solanaceae species including tomato, potato and tobacco. The potato and tobacco 9-LOX and 9-DES gene expressions are strongly induced by oomycete pathogens (reviewed in[PMID 17085514]).
